Amino Acid Metabolism in Desulfovibrio gigas DSM 1382 ATCC 19364
Subsystem of EMBL GEMs Desulfovibrio gigas DSM 1382 ATCC 19364, a genome-scale metabolic model of Desulfovibrio gigas DSM 1382 ATCC 19364. It holds 11 reactions and 8 genes.
The model file names no subsystems; reactions are grouped by the subsystem or pathway that their identifiers have in BiGG, VMH, KEGG or MetaCyc, so a group may be only a fragment of its pathway.

1. L-alanine dehydrogenase, EC 1.4.1.1
   L-Alanine + H2O + NAD+ -> H+ + NADH + Ammonium + Pyruvate  (cytosol)
   Genes: WP_021760469.1

2. Citramalate synthase
   Acetyl-CoA + H2O + Pyruvate -> CoA + H+ + Citramalate  (cytosol)
   Genes: WP_021761241.1

3. Citramalate dehydratase
   Citramalate <-> H2O + Citraconate  (cytosol)

4. 3-methylmalate hydratase, EC 4.2.1.35
   H2O + Citraconate <-> D-erythro-3-Methylmalate  (cytosol)

5. 3-methylmalate dehydrogenase, EC 1.1.1
   NAD+ + D-erythro-3-Methylmalate -> H+ + NADH + 2-methyl-3-oxosuccinate  (cytosol)

6. 2-methyl-3-oxosuccinate decarboxylation, EC 4.1.1.3
   H+ + 2-methyl-3-oxosuccinate -> 2-Oxobutanoate + CO2  (cytosol)
   Genes: none (spontaneous)

7. Phenylacetate-CoA ligase (hydroxyphenylacetate), EC 6.2.1.-
   ATP + CoA + 4-Hydroxyphenylacetate -> AMP + Diphosphate + 4 Hydroxyphenylacetyl CoA C29H42N7O18P3S  (cytosol)
   Genes: WP_021759250.1 or WP_021761294.1 or WP_021762298.1 or WP_034608312.1

8. Phenylacetate-CoA ligase (indoleacetate)
   ATP + CoA + Indole 3 acetate -> AMP + Diphosphate + S-2-(indol-3-yl)acetyl-CoA  (cytosol)
   Genes: WP_021759250.1 or WP_021761294.1 or WP_021762298.1 or WP_034608312.1

9. PUTA3, EC 1.2.1.88
   L-Glutamate 5-semialdehyde + H2O + NAD+ -> L-Glutamate + 2 H+ + NADH  (cytosol)
   Genes: WP_021760662.1

10. Ornithine transacetylase, EC 2.3.1.35
   N2-Acetyl-L-ornithine + L-Glutamate <-> N-Acetyl-L-glutamate + Ornithine  (cytosol)
   Genes: WP_021758646.1

11. Phosphoserine:homoserine phosphotransferase
   L-Homoserine + O-Phospho-L-serine -> O-Phospho-L-homoserine + L-Serine  (cytosol)